A KEGG organism pathway
Organism: Vibrio syngnathi (Prokaryotes > Bacteria > other Gammaproteobacteria > Vibrio)
The steps and any description are KEGG's general ones. This genome's genes are matched to them by orthology.

[Reaction sequence 1]
1) Acetyl-CoA + Oxaloacetate <=> Citrate. Citrate + CoA <=> Acetyl-CoA + H2O + Oxaloacetate (R00351, EC 2.3.3.1, 2.3.3.5). Catalysed by citrate synthase: gltA (K08M4_21290); 2-methylcitrate synthase: prpC (K08M4_16080).
2) Citrate <=> cis-Aconitate. Citrate <=> cis-Aconitate + H2O (R01325, EC 4.2.1.3). Catalysed by aconitate hydratase 2 / 2-methylisocitrate dehydratase: acnB (K08M4_05780).
3) cis-Aconitate <=> Isocitrate. Isocitrate <=> cis-Aconitate + H2O (R01900, EC 4.2.1.3). Catalysed by aconitate hydratase 2 / 2-methylisocitrate dehydratase: acnB.
4) Isocitrate => Glyoxylate. Isocitrate <=> Succinate + Glyoxylate (R00479, EC 4.1.3.1). Catalysed by isocitrate/methylisocitrate lyase: K08M4_32400.
5) Acetyl-CoA + Glyoxylate <=> (S)-Malate. (S)-Malate + CoA <=> Acetyl-CoA + H2O + Glyoxylate (R00472, EC 2.3.3.9). Catalysed by malate synthase: glcB_1 (K08M4_32420).
6) (S)-Malate <=> Oxaloacetate. (S)-Malate + NAD+ <=> Oxaloacetate + NADH + H+ (R00342, EC 1.1.1.37). Catalysed by malate dehydrogenase: mdh (K08M4_26070).

[Reaction sequence 2 (genes listed for only part of it)]
1) D-Ribulose 1,5-bisphosphate => 2-Phosphoglycolate + 3-Phospho-D-glycerate. Reaction R03140. No gene is listed for this step.
2) 2-Phosphoglycolate => Glycolate. 2-Phosphoglycolate + H2O <=> Glycolate + Orthophosphate (R01334, EC 3.1.3.18). Catalysed by phosphoglycolate phosphatase: gph (K08M4_02530).
3) Glycolate + Oxygen <=> Glyoxylate + Hydrogen peroxide. Reaction R00475. No gene is listed for this step.
4) Hydrogen peroxide => Oxygen. 2 Hydrogen peroxide <=> Oxygen + 2 H2O (R00009, EC 1.11.1.6). Catalysed by catalase: katA (K08M4_31320).
5) From the product of step 3: Glyoxylate + L-Glutamate => 2-Oxoglutarate + Glycine. Glycine + 2-Oxoglutarate <=> Glyoxylate + L-Glutamate (R00372, EC 2.6.1.44, 2.6.1.-). Catalysed by alanine-glyoxylate transaminase / serine-glyoxylate transaminase / serine-pyruvate transaminase: pucG (K08M4_26470); 2-aminoadipate transaminase: lysN (K08M4_42550).
  Alternative to step 5: Glyoxylate => Glycine. L-Alanine + Glyoxylate <=> Pyruvate + Glycine (R00369, EC 2.6.1.44, 2.6.1.-). Catalysed by alanine-glyoxylate transaminase / serine-glyoxylate transaminase / serine-pyruvate transaminase: pucG; 2-aminoadipate transaminase: lysN.
6) Glycine => L-Serine. 5,10-Methylenetetrahydrofolate + Glycine + H2O <=> Tetrahydrofolate + L-Serine (R00945, EC 2.1.2.1). Catalysed by glycine hydroxymethyltransferase: glyA__1 (K08M4_22740), glyA__3 (K08M4_37900).
7) L-Serine + Glyoxylate <=> Hydroxypyruvate + Glycine (R00588, EC 2.6.1.45). Catalysed by alanine-glyoxylate transaminase / serine-glyoxylate transaminase / serine-pyruvate transaminase: pucG.
8) Hydroxypyruvate => D-Glycerate. D-Glycerate + NAD+ <=> Hydroxypyruvate + NADH + H+ (R01388, EC 1.1.1.29). Catalysed by glycerate dehydrogenase: K08M4_26120.
9) D-Glycerate => 3-Phospho-D-glycerate. Reaction R01514. No gene is listed for this step.
10) From the product of step 7: Glycine => Ammonia. Glycine + Tetrahydrofolate + NAD+ <=> 5,10-Methylenetetrahydrofolate + Ammonia + CO2 + NADH + H+ (R01221, EC 1.4.1.27). Catalysed by glycine cleavage system P protein (glycine dehydrogenase): gcvP (K08M4_37920); dihydrolipoyl dehydrogenase: K08M4_02390, K08M4_05610; glycine cleavage system T protein (aminomethyltransferase): gcvT (K08M4_37880); glycine cleavage system H protein: gcvH (K08M4_37910).

[Further reactions]
  Formate <=> CO2. Formate + NAD+ <=> H+ + CO2 + NADH (R00519, EC 1.17.1.9). Catalysed by formate dehydrogenase major subunit: K08M4_15130; formate dehydrogenase iron-sulfur subunit: K08M4_15140; formate dehydrogenase subunit gamma: fdnI (K08M4_15150).
  Glycolate <=> Glyoxylate. Glycolate + NAD+ <=> Glyoxylate + NADH + H+ (R00717, EC 1.1.1.29). Catalysed by glycerate dehydrogenase: K08M4_26120.
  L-Glutamate => L-Glutamine. ATP + L-Glutamate + Ammonia <=> ADP + Orthophosphate + L-Glutamine (R00253, EC 6.3.1.2). Catalysed by glutamine synthetase: glnA (K08M4_28560).
  D-Glycerate => 2-Phospho-D-glycerate. D-Glycerate + ATP <=> 2-Phospho-D-glycerate + ADP (R08572, EC 2.7.1.165). Catalysed by glycerate 2-kinase: garK (K08M4_31310).
  Acetate => Acetyl-CoA. ATP + Acetate + CoA <=> AMP + Diphosphate + Acetyl-CoA (R00235, EC 6.2.1.1). Catalysed by acetyl-CoA synthetase: acs_1 (K08M4_01820).
  4-Hydroxy-2-oxoglutarate <=> Pyruvate + Glyoxylate (R00470, EC 4.1.3.42). Catalysed by 2-dehydro-3-deoxyphosphogluconate aldolase / (4S)-4-hydroxy-2-oxoglutarate aldolase: eda_1 (K08M4_12360), eda_2 (K08M4_30610).
  N-Formylderivatives => Formate. 10-Formyltetrahydrofolate + H2O <=> Formate + Tetrahydrofolate (R00944, EC 3.5.1.10). Catalysed by formyltetrahydrofolate deformylase: purU (K08M4_21100).

[Compounds on the reference map, across all species]
Oxygen; CO2; Ammonia; Pyruvate; Acetyl-CoA; L-Glutamate; 2-Oxoglutarate; Hydrogen peroxide; Acetate; Oxaloacetate; Glycine; Succinate; Glyoxylate; L-Aspartate; Formate; L-Glutamine; L-Serine; Succinyl-CoA; Propanoyl-CoA; Glycerone phosphate; Butanoyl-CoA; (S)-Malate; Citrate; Glycolate; Hydroxypyruvate; 3-Phospho-D-glycerate; Oxalate; D-Glycerate; Glycolaldehyde; Isocitrate; Oxalyl-CoA; Acetoacetyl-CoA; cis-Aconitate; meso-Tartaric acid; 2-Phospho-D-glycerate; (S)-Methylmalonyl-CoA; Formyl-CoA; Crotonoyl-CoA; Pentanoyl-CoA; (R,R)-Tartaric acid; Dihydroxyfumarate; 2-Phosphoglycolate; 4-Hydroxy-2-oxoglutarate; 2-Hydroxy-3-oxopropanoate; D-Ribulose 1,5-bisphosphate; (R)-Methylmalonyl-CoA; Ethylene glycol; Mesaconate; 3-Ethylmalate; 3-Oxalomalate; 3-Propylmalate; Formyl phosphate; 2-Hydroxy-3-oxoadipate; 2-Hydroxy-3-oxosuccinate; trans-2,3-Epoxysuccinate; (R)-3-Hydroxybutanoyl-CoA; L-threo-3-Methylaspartate; L-Malyl-CoA; Iminoaspartate; L-erythro-3-Methylmalyl-CoA; 2-Methylfumaryl-CoA; N-Formylderivatives; (2S)-Ethylmalonyl-CoA; (2S)-Methylsuccinyl-CoA; D-erythro-3-Hydroxyaspartate; (2R)-Ethylmalonyl-CoA; D-Ribulose 1-phosphate

The pathway described above: Glyoxylate and dicarboxylate metabolism - Vibrio syngnathi
KEGG pathway vsy00630
Class: Metabolism > Carbohydrate metabolism

[Modules complete in this genome]
  Glyoxylate cycle (M00012)
  Glycine cleavage system (M00621)

[Related pathways]
  Glycolysis / Gluconeogenesis; Citrate cycle (TCA cycle); Pentose phosphate pathway; Ascorbate and aldarate metabolism; Fatty acid degradation; Purine metabolism; Alanine, aspartate and glutamate metabolism; Glycine, serine and threonine metabolism; Cysteine and methionine metabolism; Pyruvate metabolism; Carbon fixation by Calvin cycle; Vitamin B6 metabolism; Nitrogen metabolism
